Transport, periplasmatic in Barnesiella intestinihominis ERR1203957
Subsystem of AGORA2 Barnesiella intestinihominis ERR1203957, a genome-scale metabolic model of Barnesiella intestinihominis ERR1203957, version 2.01. It holds 184 reactions.

- (S)-propane-1,2-diol [extracellular space] ⇌ (S)-propane-1,2-diol [periplasm]. (S)-propane-1,2-diol diffusion extracellular to periplasm, no gene assigned.
- (S)-propane-1,2-diol [periplasm] ⇌ (S)-propane-1,2-diol [cytosol]. S-Propane-1,2-diol facilitated transport, periplasmatic, no gene assigned.
- meso-2,6-Diaminoheptanedioate [extracellular space] ⇌ meso-2,6-Diaminoheptanedioate [periplasm]. meso-2,6-Diaminoheptanedioate diffusion extracellular to periplasm, no gene assigned.
- meso-2,6-Diaminoheptanedioate [periplasm] + H+ [periplasm] ⇌ meso-2,6-Diaminoheptanedioate [cytosol] + H+ [cytosol]. meso-2,6-Diaminoheptanedioate transport via proton symport, reversible, periplasmatic, no gene assigned.
- N-acetyl-D-galactosamine [extracellular space] ⇌ N-acetyl-D-galactosamine [periplasm]. N-acetyl-D-galactosamine diffusion extracellular to periplasm, no gene assigned.
- N-acetyl-D-galactosamine [periplasm] + H+ [periplasm] ⇌ N-acetyl-D-galactosamine [cytosol] + H+ [cytosol]. N-acetylgalactosamine reversible transport via proton symport, periplasmatic, no gene assigned.
- N-acetyl-D-glucosamine [extracellular space] ⇌ N-acetyl-D-glucosamine [periplasm]. N-acetyl-D-glucosamine diffusion extracellular to periplasm, no gene assigned.
- N-acetyl-D-glucosamine [periplasm] + H+ [periplasm] ⇌ N-acetyl-D-glucosamine [cytosol] + H+ [cytosol]. acgam[c] transport via proton symport, periplasmatic, no gene assigned.
- N-acetylneuraminate [extracellular space] ⇌ N-acetylneuraminate [periplasm]. N-acetylneuraminate diffusion extracellular to periplasm, no gene assigned.
- N-acetylneuraminate [periplasm] + ATP [cytosol] + H2O [cytosol] → N-acetylneuraminate [cytosol] + ADP [cytosol] + H+ [cytosol] + phosphate [cytosol]. N-acetylneuraminic acid uptake via ABC transporter, periplasmatic, no gene assigned.
- Acetate [extracellular space] ⇌ Acetate [periplasm]. acetate diffusion extracellular to periplasm, no gene assigned.
- Acetate [periplasm] ⇌ Acetate [cytosol]. acetate transporter, periplasmatic, no gene assigned.
- Adenosine [extracellular space] ⇌ Adenosine [periplasm]. Adenosine diffusion extracellular to periplasm, no gene assigned.
- Adenosine [periplasm] + H+ [periplasm] ⇌ Adenosine [cytosol] + H+ [cytosol]. Adenosine Transport Cnt3, periplasmatic, no gene assigned.
- Adenosylcobalamin [extracellular space] ⇌ Adenosylcobalamin [periplasm]. Adenosylcobalamin diffusion extracellular to periplasm, no gene assigned.
- Adenosylcobalamin [periplasm] + ATP [cytosol] + H2O [cytosol] → Adenosylcobalamin [cytosol] + ADP [cytosol] + H+ [cytosol] + phosphate [cytosol]. Adenosylcobalamin transport via ABC system, periplasmatic, no gene assigned.
- Arabinotriose [extracellular space] ⇌ Arabinotriose [periplasm]. Arabinotriose diffusion extracellular to periplasm, no gene assigned.
- L-arabinose [extracellular space] ⇌ L-arabinose [periplasm]. L-arabinose diffusion extracellular to periplasm, no gene assigned.
- L-arabinose [periplasm] + ATP [cytosol] + H2O [cytosol] → ADP [cytosol] + L-arabinose [cytosol] + H+ [cytosol] + phosphate [cytosol]. L-arabinose transport via ABC system, periplasmatic (EC 3.6.3.17), no gene assigned.
- L-arabinose [periplasm] + H+ [periplasm] ⇌ L-arabinose [cytosol] + H+ [cytosol]. L-arabinose transport via proton symport, periplasmatic, no gene assigned.
- L-arginine [extracellular space] ⇌ L-arginine [periplasm]. L-arginine diffusion extracellular to periplasm, no gene assigned.
- L-arginine [periplasm] + H+ [periplasm] → L-arginine [cytosol] + H+ [cytosol]. L arginine transport in via proton symport, periplasmatic, no gene assigned.
- calcium(2+) [extracellular space] ⇌ calcium(2+) [periplasm]. calcium(2+) diffusion extracellular to periplasm (EC 3.6.3.8), no gene assigned.
- calcium(2+) [periplasm] + Citrate [periplasm] + H+ [periplasm] ⇌ calcium(2+) [cytosol] + Citrate [cytosol] + H+ [cytosol]. citrate-ca2[c]:H+ symporter, periplasmatic, no gene assigned.
- Cob(I)alamin [extracellular space] ⇌ Cob(I)alamin [periplasm]. Cob(I)alamin diffusion extracellular to periplasm, no gene assigned.
- ATP [cytosol] + Cob(I)alamin [periplasm] + H2O [cytosol] → ADP [cytosol] + Cob(I)alamin [cytosol] + H+ [cytosol] + phosphate [cytosol]. Cob(1)alamin transport via ABC system, periplasmatic (EC 3.6.3.33), no gene assigned.
- Cob(II)alamin [extracellular space] ⇌ Cob(II)alamin [periplasm]. Cob(II)alamin diffusion extracellular to periplasm, no gene assigned.
- ATP [cytosol] + Cob(II)alamin [periplasm] + H2O [cytosol] → ADP [cytosol] + Cob(II)alamin [cytosol] + H+ [cytosol] + phosphate [cytosol]. Cob(II)alamin transport via ABC system, periplasmatic, no gene assigned.
- ATP [cytosol] + Cadmium [cytosol] + H2O [cytosol] → ADP [cytosol] + Cadmium [periplasm] + H+ [cytosol] + phosphate [cytosol]. cadmium transport out via ABC system, periplasmatic, no gene assigned.
- Cadmium [cytosol] + H+ [periplasm] + potassium [periplasm] ⇌ Cadmium [periplasm] + H+ [cytosol] + potassium [cytosol]. cadmium transport out via antiport, reversible, periplasmatic, no gene assigned.
- Cadmium [extracellular space] ⇌ Cadmium [periplasm]. Cadmium diffusion extracellular to periplasm, no gene assigned.
- potassium [periplasm] ⇌ potassium [cytosol]. potassium transport via uniport reversible (facilitated diffusion), periplasmatic, no gene assigned.
- H+ [periplasm] + potassium [cytosol] → H+ [cytosol] + potassium [periplasm]. potassium proton antiporter irreversible, periplasmatic, no gene assigned.
- potassium [extracellular space] ⇌ potassium [periplasm]. potassium diffusion extracellular to periplasm, no gene assigned.
- H+ [periplasm] + potassium [periplasm] + Zinc [cytosol] ⇌ H+ [cytosol] + potassium [cytosol] + Zinc [periplasm]. ZN2t4, periplasmatic, no gene assigned.
- Zinc [extracellular space] ⇌ Zinc [periplasm]. Zinc diffusion extracellular to periplasm, no gene assigned.
- ATP [cytosol] + H2O [cytosol] + Zinc [periplasm] → ADP [cytosol] + H+ [cytosol] + phosphate [cytosol] + Zinc [cytosol]. zinc transport via ABC system, periplasmatic (EC 3.6.3.5), no gene assigned.
- cellobiose [extracellular space] ⇌ cellobiose [periplasm]. cellobiose diffusion extracellular to periplasm, no gene assigned.
- ATP [cytosol] + cellobiose [periplasm] + H2O [cytosol] → ADP [cytosol] + cellobiose [cytosol] + H+ [cytosol] + phosphate [cytosol]. Cellobiose transport via ATP transporter, periplasmatic, no gene assigned.
- Citrate [extracellular space] ⇌ Citrate [periplasm]. Citrate diffusion extracellular to periplasm, no gene assigned.
- Chloride [extracellular space] ⇌ Chloride [periplasm]. Chloride diffusion extracellular to periplasm, no gene assigned.
- Chloride [periplasm] ⇌ Chloride [cytosol]. Major Facilitator(MFS) TCDB:2.A.1.14.6, periplasmatic, no gene assigned.
- CO2 [extracellular space] ⇌ CO2 [periplasm]. carbon dioxide diffusion extracellular to periplasm, no gene assigned.
- CO2 [periplasm] ⇌ CO2 [cytosol]. CO2 Transporter via Diffusion, periplasmatic, no gene assigned.
- Co2+ [extracellular space] ⇌ Co2+ [periplasm]. Co2+ diffusion extracellular to periplasm, no gene assigned.
- Co2+ [cytosol] ⇌ Co2+ [periplasm]. cobalt transport in/out via permease (no H+), periplasmatic, no gene assigned.
- Core 2 [extracellular space] ⇌ Core 2 [periplasm]. Core 2 diffusion extracellular to periplasm, no gene assigned.
- Core 3 [extracellular space] ⇌ Core 3 [periplasm]. Core 3 diffusion extracellular to periplasm, no gene assigned.
- Core 4 [extracellular space] ⇌ Core 4 [periplasm]. Core 4 diffusion extracellular to periplasm, no gene assigned.
- Core 5 [extracellular space] ⇌ Core 5 [periplasm]. Core 5 diffusion extracellular to periplasm, no gene assigned.
- Core 6 [extracellular space] ⇌ Core 6 [periplasm]. Core 6 diffusion extracellular to periplasm, no gene assigned.
- Core 7 [extracellular space] ⇌ Core 7 [periplasm]. Core 7 diffusion extracellular to periplasm, no gene assigned.
- Core 8 [extracellular space] ⇌ Core 8 [periplasm]. Core 8 diffusion extracellular to periplasm, no gene assigned.
- chromate [cytosol] + H+ [periplasm] ⇌ chromate [periplasm] + H+ [cytosol]. chromate transport out via proton antiport, periplasmatic, no gene assigned.
- chromate [extracellular space] ⇌ chromate [periplasm]. chromate diffusion extracellular to periplasm, no gene assigned.
- Cu2+ [extracellular space] ⇌ Cu2+ [periplasm]. Cu2+ diffusion extracellular to periplasm, no gene assigned.
- ATP [cytosol] + Cu2+ [periplasm] + H2O [cytosol] → ADP [cytosol] + Cu2+ [cytosol] + H+ [cytosol] + phosphate [cytosol]. Copper transport via ABC system, periplasmatic, no gene assigned.
- ATP [cytosol] + Cu2+ [cytosol] + H2O [cytosol] → ADP [cytosol] + Cu2+ [periplasm] + H+ [cytosol] + phosphate [cytosol]. Copper export via ATPase, periplasmatic, no gene assigned.
- Cytidine [extracellular space] ⇌ Cytidine [periplasm]. Cytidine diffusion extracellular to periplasm, no gene assigned.
- Cytidine [periplasm] + H+ [periplasm] ⇌ Cytidine [cytosol] + H+ [cytosol]. Cytidine Transport in via Proton Symport, Reversible, periplasmatic, no gene assigned.
- 2-deoxyadenosine [extracellular space] ⇌ 2-deoxyadenosine [periplasm]. 2-deoxyadenosine diffusion extracellular to periplasm, no gene assigned.
- 2-deoxyadenosine [periplasm] + H+ [periplasm] ⇌ 2-deoxyadenosine [cytosol] + H+ [cytosol]. deoxyadenosine transport in via proton symport reversible, periplasmatic, no gene assigned.
- Deoxycytidine [extracellular space] ⇌ Deoxycytidine [periplasm]. Deoxycytidine diffusion extracellular to periplasm, no gene assigned.
- Deoxycytidine [periplasm] + H+ [periplasm] ⇌ Deoxycytidine [cytosol] + H+ [cytosol]. deoxycytidine transport in via proton symport reversible, periplasmatic, no gene assigned.
- laurate [extracellular space] ⇌ laurate [periplasm]. laurate diffusion extracellular to periplasm, no gene assigned.
- laurate [periplasm] ⇌ laurate [cytosol]. Fatty acid (dodecanoate) transport via facilitated irreversible diffusion, periplasmatic, no gene assigned.
- Deoxyguanosine [extracellular space] ⇌ Deoxyguanosine [periplasm]. Deoxyguanosine diffusion extracellular to periplasm, no gene assigned.
- Deoxyguanosine [periplasm] + H+ [periplasm] → Deoxyguanosine [cytosol] + H+ [cytosol]. deoxyguanosine transport in via proton symport, periplasmatic, no gene assigned.
- Deoxyinosine [extracellular space] ⇌ Deoxyinosine [periplasm]. Deoxyinosine diffusion extracellular to periplasm, no gene assigned.
- Deoxyinosine [periplasm] + H+ [periplasm] → Deoxyinosine [cytosol] + H+ [cytosol]. deoxyinosine transport in via proton symport, periplasmatic, no gene assigned.
- disialyl-T antigen [extracellular space] ⇌ disialyl-T antigen [periplasm]. disialyl-T antigen diffusion extracellular to periplasm, no gene assigned.
- Deoxyuridine [extracellular space] ⇌ Deoxyuridine [periplasm]. Deoxyuridine diffusion extracellular to periplasm, no gene assigned.
- Deoxyuridine [periplasm] + H+ [periplasm] → Deoxyuridine [cytosol] + H+ [cytosol]. deoxyuridine transport in via proton symport, periplasmatic, no gene assigned.
- F1alpha [extracellular space] ⇌ F1alpha [periplasm]. F1alpha diffusion extracellular to periplasm, no gene assigned.
- Fe2+ [extracellular space] ⇌ Fe2+ [periplasm]. Fe2+ diffusion extracellular to periplasm, no gene assigned.
- ATP [cytosol] + Fe2+ [periplasm] + H2O [cytosol] → ADP [cytosol] + Fe2+ [cytosol] + H+ [cytosol] + phosphate [cytosol]. iron (II) transport via ABC system, periplasmatic, no gene assigned.
- Fe3+ [extracellular space] ⇌ Fe3+ [periplasm]. Fe3+ diffusion extracellular to periplasm, no gene assigned.
- ATP [cytosol] + Fe3+ [periplasm] + H2O [cytosol] → ADP [cytosol] + Fe3+ [cytosol] + H+ [cytosol] + phosphate [cytosol]. iron (III) transport via ABC system, periplasmatic (EC 3.6.3.30), no gene assigned.
- Folate [extracellular space] ⇌ Folate [periplasm]. Folate diffusion extracellular to periplasm, no gene assigned.
- Folate [periplasm] + H+ [periplasm] ⇌ Folate [cytosol] + H+ [cytosol]. FOLt, periplasmatic, no gene assigned.
- Formate [extracellular space] ⇌ Formate [periplasm]. Formate diffusion extracellular to periplasm, no gene assigned.
- Formate [periplasm] + H+ [periplasm] ⇌ Formate [cytosol] + H+ [cytosol]. formate transport in via proton symport, periplasmatic, no gene assigned.
- Fumarate [extracellular space] ⇌ Fumarate [periplasm]. Fumarate diffusion extracellular to periplasm, no gene assigned.
- Fumarate [periplasm] + H+ [periplasm] → Fumarate [cytosol] + H+ [cytosol]. fumarate irreversible transport via symport, periplasmatic, no gene assigned.
- D-Galactose [extracellular space] ⇌ D-Galactose [periplasm]. D-Galactose diffusion extracellular to periplasm, no gene assigned.
- ATP [cytosol] + D-Galactose [periplasm] + H2O [cytosol] → ADP [cytosol] + D-Galactose [cytosol] + H+ [cytosol] + phosphate [cytosol]. D-galactose transport via ABC system, periplasmatic (EC 3.6.3.17), no gene assigned.
- D-Galactose [periplasm] + 2 H+ [periplasm] ⇌ D-Galactose [cytosol] + 2 H+ [cytosol]. D-Galactose Transport via Proton Symport, periplasmatic, no gene assigned.
- D-Glucosamine [extracellular space] ⇌ D-Glucosamine [periplasm]. D-Glucosamine diffusion extracellular to periplasm, no gene assigned.
- D-Glucosamine [periplasm] + H+ [periplasm] ⇌ D-Glucosamine [cytosol] + H+ [cytosol]. glucosamine transport (proton symport), periplasmatic, no gene assigned.
- D-glucose [extracellular space] ⇌ D-glucose [periplasm]. D-glucose diffusion extracellular to periplasm, no gene assigned.
- ATP [cytosol] + D-glucose [periplasm] + H2O [cytosol] → ADP [cytosol] + D-glucose [cytosol] + H+ [cytosol] + phosphate [cytosol]. D-glucose transport via ABC system, periplasmatic (EC 3.6.3.17), no gene assigned.
- L-glutamine [extracellular space] ⇌ L-glutamine [periplasm]. L-glutamine diffusion extracellular to periplasm, no gene assigned.
- L-glutamine [periplasm] + Sodium [periplasm] → L-glutamine [cytosol] + Sodium [cytosol]. Transport of L-Glutamine  via Sodium Symport, Reversible, periplasmatic, no gene assigned.
- Glycerol 3-phosphate [extracellular space] ⇌ Glycerol 3-phosphate [periplasm]. Glycerol 3-phosphate diffusion extracellular to periplasm, no gene assigned.
- Glycerol 3-phosphate [periplasm] + H+ [periplasm] ⇌ Glycerol 3-phosphate [cytosol] + H+ [cytosol]. glycerol-3-phosphate transport in via proton symport, periplasmatic, no gene assigned.
- Glycerol [extracellular space] ⇌ Glycerol [periplasm]. Glycerol diffusion extracellular to periplasm, no gene assigned.
- Glycerol [cytosol] ⇌ Glycerol [periplasm]. Glycerol Transport via Channel, periplasmatic, no gene assigned.
- GlcNAc-alpha-1,4-Core 1 [extracellular space] ⇌ GlcNAc-alpha-1,4-Core 1 [periplasm]. GlcNAc-alpha-1,4-Core 1 diffusion extracellular to periplasm, no gene assigned.
- GlcNAc-alpha-1,4-Core 2 [extracellular space] ⇌ GlcNAc-alpha-1,4-Core 2 [periplasm]. GlcNAc-alpha-1,4-Core 2 diffusion extracellular to periplasm, no gene assigned.
- Guanosine [extracellular space] ⇌ Guanosine [periplasm]. Guanosine diffusion extracellular to periplasm, no gene assigned.
- Guanosine [periplasm] + H+ [periplasm] ⇌ Guanosine [cytosol] + H+ [cytosol]. Guanosine Transport in via Proton Symport Reversible, periplasmatic, no gene assigned.
- Oxidized glutathione [extracellular space] ⇌ Oxidized glutathione [periplasm]. Oxidized glutathione diffusion extracellular to periplasm, no gene assigned.
- Oxidized glutathione [periplasm] → Oxidized glutathione [cytosol]. oxidized glutathione irreversible uniport, periplasmatic, no gene assigned.
- H2O [extracellular space] ⇌ H2O [periplasm]. Water diffusion extracellular to periplasm, no gene assigned.
- H2O [periplasm] ⇌ H2O [cytosol]. H2O Transport via Diffusion, periplasmatic, no gene assigned.
- Hydrogen sulfide [extracellular space] ⇌ Hydrogen sulfide [periplasm]. Hydrogen sulfide diffusion extracellular to periplasm, no gene assigned.
- Hydrogen sulfide [periplasm] ⇌ Hydrogen sulfide [cytosol]. h2s transport (diffusion), periplasmatic, no gene assigned.
- ATP [cytosol] + H2O [cytosol] + Hg2+ [cytosol] → ADP [cytosol] + H+ [cytosol] + Hg2+ [periplasm] + phosphate [cytosol]. Mercury (Hg+2) ABC transporter, periplasmatic, no gene assigned.
- Hg2+ [extracellular space] ⇌ Hg2+ [periplasm]. Hg2+ diffusion extracellular to periplasm, no gene assigned.
- H+ [extracellular space] ⇌ H+ [periplasm]. proton diffusion extracellular to periplasm, no gene assigned.
- Inosine [extracellular space] ⇌ Inosine [periplasm]. Inosine diffusion extracellular to periplasm, no gene assigned.
- H+ [periplasm] + Inosine [periplasm] ⇌ H+ [cytosol] + Inosine [cytosol]. Inosine Transport in via Proton Symport, Reversible, periplasmatic, no gene assigned.
- Lactose [extracellular space] ⇌ Lactose [periplasm]. Lactose diffusion extracellular to periplasm, no gene assigned.
- ATP [cytosol] + H2O [cytosol] + Lactose [periplasm] → ADP [cytosol] + H+ [cytosol] + Lactose [cytosol] + phosphate [cytosol]. lactose transport via ABC system (import), periplasmatic, no gene assigned.
- L-leucine [extracellular space] ⇌ L-leucine [periplasm]. L-leucine diffusion extracellular to periplasm, no gene assigned.
- H+ [periplasm] + L-leucine [periplasm] ⇌ H+ [cytosol] + L-leucine [cytosol]. L-leucine reversible transport via proton symport, periplasmatic, no gene assigned.
- L-lysine [extracellular space] ⇌ L-lysine [periplasm]. L-lysine diffusion extracellular to periplasm, no gene assigned.
- H+ [periplasm] + L-lysine [cytosol] ⇌ H+ [cytosol] + L-lysine [periplasm]. L-lysine transport out via proton antiport reversible, periplasmatic, no gene assigned.
- Maltose [extracellular space] ⇌ Maltose [periplasm]. Maltose diffusion extracellular to periplasm, no gene assigned.
- ATP [cytosol] + H2O [cytosol] + Maltose [periplasm] → ADP [cytosol] + H+ [cytosol] + Maltose [cytosol] + phosphate [cytosol]. maltose transport via ABC system, periplasmatic (EC 3.6.3.19), no gene assigned.
- mannotriose (beta-1,4) [extracellular space] ⇌ mannotriose (beta-1,4) [periplasm]. mannotriose (beta-1,4) diffusion extracellular to periplasm, no gene assigned.
- ATP [cytosol] + H2O [cytosol] + mannotriose (beta-1,4) [periplasm] → ADP [cytosol] + H+ [cytosol] + mannotriose (beta-1,4) [cytosol] + phosphate [cytosol]. mannotriose transport via ABC transporter, periplasmatic, no gene assigned.
- D-Mannose [extracellular space] ⇌ D-Mannose [periplasm]. D-Mannose diffusion extracellular to periplasm, no gene assigned.
- ATP [cytosol] + H2O [cytosol] + D-Mannose [periplasm] → ADP [cytosol] + H+ [cytosol] + D-Mannose [cytosol] + phosphate [cytosol]. mannose transport via ABC transporter, periplasmatic, no gene assigned.
- magnesium [extracellular space] ⇌ magnesium [periplasm]. magnesium diffusion extracellular to periplasm, no gene assigned.
- ATP [cytosol] + H2O [cytosol] + magnesium [periplasm] → ADP [cytosol] + H+ [cytosol] + magnesium [cytosol] + phosphate [cytosol]. magnesium transport via ABC system, periplasmatic, no gene assigned.
- Mn2+ [extracellular space] ⇌ Mn2+ [periplasm]. Mn2+ diffusion extracellular to periplasm, no gene assigned.
- H+ [periplasm] + Mn2+ [periplasm] → H+ [cytosol] + Mn2+ [cytosol]. manganese transport in via proton symport, periplasmatic, no gene assigned.
- Menaquinone 7 [extracellular space] ⇌ Menaquinone 7 [periplasm]. Menaquinone 7 diffusion extracellular to periplasm, no gene assigned.
- Menaquinone 7 [periplasm] → Menaquinone 7 [cytosol]. Menaquinone secretion (menaquinone 7), periplasmatic, no gene assigned.
- Sodium [extracellular space] ⇌ Sodium [periplasm]. Sodium diffusion extracellular to periplasm, no gene assigned.
- H+ [cytosol] + Nicotinate [cytosol] ⇌ H+ [periplasm] + Nicotinate [periplasm]. Nicotinic acid transport by proton symport reversible, periplasmatic, no gene assigned.
- Nicotinate [extracellular space] ⇌ Nicotinate [periplasm]. Nicotinate diffusion extracellular to periplasm, no gene assigned.
- H+ [periplasm] + Sodium [cytosol] ⇌ H+ [cytosol] + Sodium [periplasm]. Sodium Proton Antiporter (H:Na Is 1:1), periplasmatic, no gene assigned.
- Ammonium [periplasm] ⇌ Ammonium [cytosol]. Transport of Ammonium ion, periplasmatic, no gene assigned.
- Ammonium [extracellular space] ⇌ Ammonium [periplasm]. Ammonium diffusion extracellular to periplasm, no gene assigned.
- O2 [periplasm] → O2 [cytosol]. O2 transport in via diffusion, periplasmatic, no gene assigned.
- O2 [extracellular space] ⇌ O2 [periplasm]. O2 diffusion extracellular to periplasm, no gene assigned.
- octadecanoate (n-C18:0) [extracellular space] ⇌ octadecanoate (n-C18:0) [periplasm]. octadecanoate (n-C18:0) diffusion extracellular to periplasm, no gene assigned.
- H+ [periplasm] + octadecanoate (n-C18:0) [periplasm] → H+ [cytosol] + octadecanoate (n-C18:0) [cytosol]. Octadecanoate transport via proton symport, periplasmatic, no gene assigned.
- Lead [extracellular space] ⇌ Lead [periplasm]. Lead diffusion extracellular to periplasm, no gene assigned.
- ATP [cytosol] + H2O [cytosol] + Lead [cytosol] → ADP [cytosol] + H+ [cytosol] + Lead [periplasm] + phosphate [cytosol]. Lead (Pb+2) ABC transporter, periplasmatic, no gene assigned.
- Protoheme [extracellular space] ⇌ Protoheme [periplasm]. Protoheme diffusion extracellular to periplasm, no gene assigned.
- ATP [cytosol] + H2O [cytosol] + Protoheme [periplasm] → ADP [cytosol] + H+ [cytosol] + Protoheme [cytosol] + phosphate [cytosol]. Heme transport via ABC system, periplasmatic, no gene assigned.
- H+ [periplasm] + phosphate [periplasm] → H+ [cytosol] + phosphate [cytosol]. PIt6b irreversible, periplasmatic, no gene assigned.
- 3 Sodium [periplasm] + phosphate [periplasm] → 3 Sodium [cytosol] + phosphate [cytosol]. PIt7ir, periplasmatic, no gene assigned.
- phosphate [extracellular space] ⇌ phosphate [periplasm]. hydrogenphosphate diffusion extracellular to periplasm, no gene assigned.
- H+ [cytosol] + Diphosphate [cytosol] → H+ [periplasm] + Diphosphate [periplasm]. Diphosphate export via proton symport, periplasmatic, no gene assigned.
- Diphosphate [extracellular space] ⇌ Diphosphate [periplasm]. Diphosphate diffusion extracellular to periplasm, no gene assigned.
- Putrescine [extracellular space] ⇌ Putrescine [periplasm]. Putrescine diffusion extracellular to periplasm, no gene assigned.
- H+ [periplasm] + Putrescine [periplasm] → H+ [cytosol] + Putrescine [cytosol]. putrescine transport in via proton symport, periplasmatic, no gene assigned.
- Riboflavin [extracellular space] ⇌ Riboflavin [periplasm]. Riboflavin diffusion extracellular to periplasm, no gene assigned.
- H+ [periplasm] + Riboflavin [periplasm] ⇌ H+ [cytosol] + Riboflavin [cytosol]. riboflavin transport in via proton symport reversible, periplasmatic, no gene assigned.
- L-Rhamnose [extracellular space] ⇌ L-Rhamnose [periplasm]. L-Rhamnose diffusion extracellular to periplasm, no gene assigned.
- H+ [periplasm] + L-Rhamnose [periplasm] ⇌ H+ [cytosol] + L-Rhamnose [cytosol]. L-rhamnose transport via proton symport, periplasmatic, no gene assigned.
- L-serine [extracellular space] ⇌ L-serine [periplasm]. L-serine diffusion extracellular to periplasm, no gene assigned.
- H+ [periplasm] + L-serine [periplasm] ⇌ H+ [cytosol] + L-serine [cytosol]. L-serine reversible transport via proton symport, periplasmatic, no gene assigned.
- protein-linked serine or threonine residue (O-glycosylation site) [extracellular space] ⇌ protein-linked serine or threonine residue (O-glycosylation site) [periplasm]. protein-linked serine or threonine residue (O-glycosylation site) diffusion extracellular to periplasm, no gene assigned.
- Siroheme [extracellular space] ⇌ Siroheme [periplasm]. Siroheme diffusion extracellular to periplasm, no gene assigned.
- ATP [cytosol] + H2O [cytosol] + Siroheme [periplasm] → ADP [cytosol] + H+ [cytosol] + phosphate [cytosol] + Siroheme [cytosol]. Siroheme transport via ABC system, periplasmatic, no gene assigned.
- sulfate [extracellular space] ⇌ sulfate [periplasm]. sulfate diffusion extracellular to periplasm, no gene assigned.
- H+ [periplasm] + sulfate [periplasm] ⇌ H+ [cytosol] + sulfate [cytosol]. sulfate transport in via proton symport, periplasmatic, no gene assigned.
- Spermidine [extracellular space] ⇌ Spermidine [periplasm]. Spermidine diffusion extracellular to periplasm, no gene assigned.
- ATP [cytosol] + H2O [cytosol] + Spermidine [periplasm] → ADP [cytosol] + H+ [cytosol] + phosphate [cytosol] + Spermidine [cytosol]. spermidine transport via ABC system, periplasmatic (EC 3.6.3.31), no gene assigned.
- sialyl-Tn antigen [extracellular space] ⇌ sialyl-Tn antigen [periplasm]. sialyl-Tn antigen diffusion extracellular to periplasm, no gene assigned.
- sialyl-T antigen [extracellular space] ⇌ sialyl-T antigen [periplasm]. sialyl-T antigen diffusion extracellular to periplasm, no gene assigned.
- Succinate [extracellular space] ⇌ Succinate [periplasm]. Succinate diffusion extracellular to periplasm, no gene assigned.
- H+ [periplasm] + Succinate [periplasm] ⇌ H+ [cytosol] + Succinate [cytosol]. succinate transport via proton symport, periplasmatic, no gene assigned.
- L-threonine [extracellular space] ⇌ L-threonine [periplasm]. L-threonine diffusion extracellular to periplasm, no gene assigned.
- H+ [periplasm] + L-threonine [periplasm] ⇌ H+ [cytosol] + L-threonine [cytosol]. L-threonine reversible transport via proton symport, periplasmatic, no gene assigned.
- Thymidine [extracellular space] ⇌ Thymidine [periplasm]. Thymidine diffusion extracellular to periplasm, no gene assigned.
- H+ [periplasm] + Thymidine [periplasm] ⇌ H+ [cytosol] + Thymidine [cytosol]. Thymidine Transport in via Proton Symport Reversible, periplasmatic, no gene assigned.
- Tn antigen [extracellular space] ⇌ Tn antigen [periplasm]. Tn antigen diffusion extracellular to periplasm, no gene assigned.
- L-tryptophan [extracellular space] ⇌ L-tryptophan [periplasm]. L-tryptophan diffusion extracellular to periplasm, no gene assigned.
- H+ [periplasm] + L-tryptophan [periplasm] ⇌ H+ [cytosol] + L-tryptophan [cytosol]. L-tryptophan reversible transport via proton symport, periplasmatic, no gene assigned.
- tetradecanoate (n-C14:0) [extracellular space] ⇌ tetradecanoate (n-C14:0) [periplasm]. tetradecanoate (n-C14:0) diffusion extracellular to periplasm, no gene assigned.
- H+ [periplasm] + tetradecanoate (n-C14:0) [periplasm] → H+ [cytosol] + tetradecanoate (n-C14:0) [cytosol]. Tetradecanoate transport via proton symport, periplasmatic, no gene assigned.
- T antigen (core 1) [extracellular space] ⇌ T antigen (core 1) [periplasm]. T antigen (core 1) diffusion extracellular to periplasm, no gene assigned.
- Urea [extracellular space] ⇌ Urea [periplasm]. Urea diffusion extracellular to periplasm, no gene assigned.
- Urea [periplasm] ⇌ Urea [cytosol]. Urea Transport via Facilitate Diffusion, periplasmatic, no gene assigned.
- Uridine [extracellular space] ⇌ Uridine [periplasm]. Uridine diffusion extracellular to periplasm, no gene assigned.
- H+ [periplasm] + Uridine [periplasm] ⇌ H+ [cytosol] + Uridine [cytosol]. Uridine Transport in via Proton Symport Reversible, periplasmatic, no gene assigned.
- aldehydo-D-xylose [extracellular space] ⇌ aldehydo-D-xylose [periplasm]. aldehydo-D-xylose diffusion extracellular to periplasm, no gene assigned.
- aldehydo-D-xylose [periplasm] ⇌ aldehydo-D-xylose [cytosol]. D-Xylose Reversible Transport, periplasmatic, no gene assigned.